Organism: Alcanivorax nanhaiticus. Proteins placed by automatic annotation (unreviewed entries).

Sub-pathway: phosphatidylglycerol from CDP-diacylglycerol
Step 2 of 2: phosphatidylglycerophosphatase (EC 3.1.3.27). Genes: Y5S_02493 (A0A095SHT4)
  a 1,2-diacyl-sn-glycero-3-phospho-(1'-sn-glycero-3'-phosphate) + H2O = a 1,2-diacyl-sn-glycero-3-phospho-(1'-sn-glycerol) + phosphate [RHEA:33751]

Pathway: phosphatidylglycerol biosynthesis (phospholipid metabolism) in Alcanivorax nanhaiticus.
